A KEGG organism pathway
Organism: Pasteurella aerogenes (Prokaryotes > Bacteria > other Gammaproteobacteria > unclassified Pasteurellaceae)
The steps and any description are KEGG's general ones. This genome's genes are matched to them by orthology.

Genes
- rnc (NCTC13378_00089): ribonuclease 3 [K03685; EC 3.1.26.3]
- orn (NCTC13378_00619): oligoribonuclease [K13288; EC 3.1.-.-]

This pathway is Ribosome biogenesis in eukaryotes - Pasteurella aerogenes.
KEGG pathway paet03008
Class: Genetic Information Processing > Translation
